Peptidoglycan biosynthesis - Nitrosococcus oceani
KEGG pathway noc00550
Organism: Nitrosococcus oceani (Prokaryotes > Bacteria > other Gammaproteobacteria > Nitrosococcus)
Genes are placed on KEGG's reference pathway by orthology. The organism may not use every step.
Class: Metabolism > Glycan biosynthesis and metabolism

Peptidoglycan is a macromolecule made of long aminosugar strands cross-linked by short peptides. It forms the cell wall in bacteria surrounding the cytoplasmic membrane. The glycan strands are typically comprised of repeating N-acetylglucosamine (GlcNAc) and N-acetylmuramic acid (MurNAc) disaccharides. Each MurNAc is linked to a peptide of three to five amino acid residues. Disaccharide subunits are first assembled on the cytoplasmic side of the bacterial membrane on a polyisoprenoid anchor (lipid I and II). Polymerization of disaccharide subunits by transglycosylases and cross-linking of glycan strands by transpeptidases occur on the other side of the membrane. Bacterial cell wall biosynthesis inhibitors form a major class of antibiotics.

## Reactions
* UDP-N-acetyl-alpha-D-glucosamine => UDP-N-acetyl-3-(1-carboxyvinyl)-D-glucosamine. Phosphoenolpyruvate + UDP-N-acetyl-alpha-D-glucosamine <=> UDP-N-acetyl-3-(1-carboxyvinyl)-D-glucosamine + Orthophosphate (R00660, EC 2.5.1.7). Catalysed by UDP-N-acetylglucosamine 1-carboxyvinyltransferase: Noc_2780.
* UDP-N-acetyl-3-(1-carboxyvinyl)-D-glucosamine => UDP-N-acetylmuramate. UDP-N-acetylmuramate + NAD+ <=> UDP-N-acetyl-3-(1-carboxyvinyl)-D-glucosamine + NADH + H+ (R03191, EC 1.3.1.98). Catalysed by UDP-N-acetylmuramate dehydrogenase: Noc_2859.
* UDP-N-acetylmuramate => UDP-N-acetylmuramoyl-L-alanine. ATP + UDP-N-acetylmuramate + L-Alanine <=> ADP + Orthophosphate + UDP-N-acetylmuramoyl-L-alanine (R03193, EC 6.3.2.8). Catalysed by UDP-N-acetylmuramate--alanine ligase: Noc_2860.
* UDP-N-acetylmuramoyl-L-alanine => UDP-N-acetylmuramoyl-L-alanyl-D-glutamate. ATP + UDP-N-acetylmuramoyl-L-alanine + D-Glutamate <=> ADP + Orthophosphate + UDP-N-acetylmuramoyl-L-alanyl-D-glutamate (R02783, EC 6.3.2.9). Catalysed by UDP-N-acetylmuramoylalanine--D-glutamate ligase: Noc_2863.
* UDP-N-acetylmuramoyl-L-alanyl-gamma-D-glutamyl-L-lysine + D-Alanyl-D-alanine => UDPMurNAc(oyl-L-Ala-D-gamma-Glu-L-Lys-D-Ala-D-Ala). ATP + UDP-N-acetylmuramoyl-L-alanyl-gamma-D-glutamyl-L-lysine + D-Alanyl-D-alanine <=> ADP + Orthophosphate + UDPMurNAc(oyl-L-Ala-D-gamma-Glu-L-Lys-D-Ala-D-Ala) (R04573, EC 6.3.2.10). Catalysed by UDP-N-acetylmuramoyl-tripeptide--D-alanyl-D-alanine ligase: Noc_2865.
* UDPMurNAc(oyl-L-Ala-D-gamma-Glu-L-Lys-D-Ala-D-Ala) + di-trans,poly-cis-Undecaprenyl phosphate => MurAc(oyl-L-Ala-D-gamma-Glu-L-Lys-D-Ala-D-Ala)-diphospho-undecaprenol. UDPMurNAc(oyl-L-Ala-D-gamma-Glu-L-Lys-D-Ala-D-Ala) + di-trans,poly-cis-Undecaprenyl phosphate <=> UMP + MurAc(oyl-L-Ala-D-gamma-Glu-L-Lys-D-Ala-D-Ala)-diphospho-undecaprenol (R05629, EC 2.7.8.13). Catalysed by phospho-N-acetylmuramoyl-pentapeptide-transferase: Noc_2864.
* MurAc(oyl-L-Ala-D-gamma-Glu-L-Lys-D-Ala-D-Ala)-diphospho-undecaprenol => Undecaprenyl-diphospho-N-acetylmuramoyl-(N-acetylglucosamine)-L-alanyl-gamma-D-glutamyl-L-lysyl-D-alanyl-D-alanine. MurAc(oyl-L-Ala-D-gamma-Glu-L-Lys-D-Ala-D-Ala)-diphospho-undecaprenol + UDP-N-acetyl-alpha-D-glucosamine <=> Undecaprenyl-diphospho-N-acetylmuramoyl-(N-acetylglucosamine)-L-alanyl-gamma-D-glutamyl-L-lysyl-D-alanyl-D-alanine + UDP (R05662, EC 2.4.1.227). Catalysed by UDP-N-acetylglucosamine--N-acetylmuramyl-(pentapeptide) pyrophosphoryl-undecaprenol N-acetylglucosamine transferase: Noc_2861.
* UDP-N-acetylmuramoyl-L-alanyl-D-glutamate => UDP-N-acetylmuramoyl-L-alanyl-gamma-D-glutamyl-meso-2,6-diaminopimelate. ATP + UDP-N-acetylmuramoyl-L-alanyl-D-glutamate + meso-2,6-Diaminoheptanedioate <=> ADP + Orthophosphate + UDP-N-acetylmuramoyl-L-alanyl-gamma-D-glutamyl-meso-2,6-diaminopimelate (R02788, EC 6.3.2.13). Catalysed by UDP-N-acetylmuramoyl-L-alanyl-D-glutamate--2,6-diaminopimelate ligase: Noc_2866.
* UDP-N-acetylmuramoyl-L-alanyl-gamma-D-glutamyl-meso-2,6-diaminopimelate + D-Alanyl-D-alanine => UDP-N-acetylmuramoyl-L-alanyl-D-glutamyl-6-carboxy-L-lysyl-D-alanyl-D-alanine. ATP + UDP-N-acetylmuramoyl-L-alanyl-gamma-D-glutamyl-meso-2,6-diaminopimelate + D-Alanyl-D-alanine <=> ADP + Orthophosphate + UDP-N-acetylmuramoyl-L-alanyl-D-glutamyl-6-carboxy-L-lysyl-D-alanyl-D-alanine (R04617, EC 6.3.2.10). Catalysed by UDP-N-acetylmuramoyl-tripeptide--D-alanyl-D-alanine ligase: Noc_2865.
* UDP-N-acetylmuramoyl-L-alanyl-D-glutamyl-6-carboxy-L-lysyl-D-alanyl-D-alanine + di-trans,poly-cis-Undecaprenyl phosphate => Undecaprenyl-diphospho-N-acetylmuramoyl-L-alanyl-D-glutamyl-meso-2,6-diaminopimeloyl-D-alanyl-D-alanine. UDP-N-acetylmuramoyl-L-alanyl-D-glutamyl-6-carboxy-L-lysyl-D-alanyl-D-alanine + di-trans,poly-cis-Undecaprenyl phosphate <=> UMP + Undecaprenyl-diphospho-N-acetylmuramoyl-L-alanyl-D-glutamyl-meso-2,6-diaminopimeloyl-D-alanyl-D-alanine (R05630, EC 2.7.8.13). Catalysed by phospho-N-acetylmuramoyl-pentapeptide-transferase: Noc_2864.
* Undecaprenyl-diphospho-N-acetylmuramoyl-L-alanyl-D-glutamyl-meso-2,6-diaminopimeloyl-D-alanyl-D-alanine => Undecaprenyl-diphospho-N-acetylmuramoyl-(N-acetylglucosamine)-L-alanyl-D-glutamyl-meso-2,6-diaminopimeloyl-D-alanyl-D-alanine. Undecaprenyl-diphospho-N-acetylmuramoyl-L-alanyl-D-glutamyl-meso-2,6-diaminopimeloyl-D-alanyl-D-alanine + UDP-N-acetyl-alpha-D-glucosamine <=> Undecaprenyl-diphospho-N-acetylmuramoyl-(N-acetylglucosamine)-L-alanyl-D-glutamyl-meso-2,6-diaminopimeloyl-D-alanyl-D-alanine + UDP (R05032, EC 2.4.1.227). Catalysed by UDP-N-acetylglucosamine--N-acetylmuramyl-(pentapeptide) pyrophosphoryl-undecaprenol N-acetylglucosamine transferase: Noc_2861.
* UDP-N-acetyl-3-(1-carboxyvinyl)-D-glucosamine => UDP-N-acetylmuramate. UDP-N-acetylmuramate + NADP+ <=> UDP-N-acetyl-3-(1-carboxyvinyl)-D-glucosamine + NADPH + H+ (R03192, EC 1.3.1.98). Catalysed by UDP-N-acetylmuramate dehydrogenase: Noc_2859.
* D-Alanine <=> D-Alanyl-D-alanine. ATP + 2 D-Alanine <=> ADP + Orthophosphate + D-Alanyl-D-alanine (R01150, EC 6.3.2.4). Catalysed by D-alanine-D-alanine ligase: Noc_2222, Noc_2858.
* trans,trans-Farnesyl diphosphate => di-trans,poly-cis-Undecaprenyl diphosphate. trans,trans-Farnesyl diphosphate + 8 Isopentenyl diphosphate <=> di-trans,poly-cis-Undecaprenyl diphosphate + 8 Diphosphate (R06447, EC 2.5.1.31). Catalysed by undecaprenyl diphosphate synthase: Noc_0812.
* di-trans,poly-cis-Undecaprenyl diphosphate => di-trans,poly-cis-Undecaprenyl phosphate. di-trans,poly-cis-Undecaprenyl diphosphate + H2O <=> di-trans,poly-cis-Undecaprenyl phosphate + Orthophosphate (R05627, EC 3.6.1.27). Catalysed by undecaprenyl-diphosphatase: Noc_2835.

## Other genes on the map
* Noc_0246: Penicillin-binding protein 1A [K05366; EC 2.4.99.28, 3.4.16.4]
* Noc_2632: penicillin-binding protein 6, Serine peptidase, MEROPS family S11 [K07258; EC 3.4.16.4]
* Noc_2862: cell division-specific peptidoglycan biosynthesis regulator FtsW [K03588; EC 2.4.99.28]
* Noc_2867: peptidoglycan synthetase FtsI [K03587; EC 3.4.16.4]

## Compounds on the reference map, across all species
UDP-N-acetyl-alpha-D-glucosamine; D-Alanine; trans,trans-Farnesyl diphosphate; UDP-N-acetylmuramoyl-L-alanyl-D-glutamate; D-Alanyl-D-alanine; UDP-N-acetylmuramate; UDP-N-acetylmuramoyl-L-alanine; di-trans,poly-cis-Undecaprenyl diphosphate; UDP-N-acetyl-3-(1-carboxyvinyl)-D-glucosamine; UDPMurNAc(oyl-L-Ala-D-gamma-Glu-L-Lys-D-Ala-D-Ala); MurAc(oyl-L-Ala-D-gamma-Glu-L-Lys-D-Ala-D-Ala)-diphospho-undecaprenol; UDP-N-acetylmuramoyl-L-alanyl-gamma-D-glutamyl-meso-2,6-diaminopimelate; UDP-N-acetylmuramoyl-L-alanyl-D-glutamyl-6-carboxy-L-lysyl-D-alanyl-D-alanine; UDP-N-acetylmuramoyl-L-alanyl-gamma-D-glutamyl-L-lysine; Undecaprenyl-diphospho-N-acetylmuramoyl-(N-acetylglucosamine)-L-alanyl-gamma-D-glutamyl-L-lysyl-D-alanyl-D-alanine; Undecaprenyl-diphospho-N-acetylmuramoyl-(N-acetylglucosamine)-L-alanyl-D-isoglutaminyl-L-lysyl-D-alanyl-D-alanine; Undecaprenyl-diphospho-N-acetylmuramoyl-(N-acetylglucosamine)-L-alanyl-D-isoglutaminyl-L-lysyl-(glycyl)5-D-alanyl-D-alanine; Crosslinked peptidoglycan; Undecaprenyl-diphospho-N-acetylmuramoyl-L-alanyl-D-glutamyl-meso-2,6-diaminopimeloyl-D-alanyl-D-alanine; Undecaprenyl-diphospho-N-acetylmuramoyl-(N-acetylglucosamine)-L-alanyl-D-glutamyl-meso-2,6-diaminopimeloyl-D-alanyl-D-alanine; Undecaprenyl-diphospho-N-acetylmuramoyl-(N-acetylglucosamine)-L-alanyl-D-isoglutaminyl-L-lysyl-(glycyl)-D-alanyl-D-alanine; Undecaprenyl-diphospho-N-acetylmuramoyl-(N-acetylglucosamine)-L-alanyl-D-isoglutaminyl-L-lysyl-(glycyl)3-D-alanyl-D-alanine; Undecaprenyl-diphospho-N-acetylmuramoyl-(N-acetylglucosamine)-L-alanyl-gamma-D-glutamyl-L-lysyl-(L-alanyl-L-alanyl)-D-alanyl-D-alanine; Undecaprenyl-diphospho-N-acetylmuramoyl-(N-acetylglucosamine)-L-alanyl-gamma-D-glutamyl-L-lysyl-(L-alanyl)-D-alanyl-D-alanine; di-trans,poly-cis-Undecaprenyl phosphate; di-trans,poly-cis-Undecaprenol; UDP-N-acetyl-alpha-D-muramoyl-L-alanyl-L-glutamate

## Related pathways
* D-Amino acid metabolism; Amino sugar and nucleotide sugar metabolism; Terpenoid backbone biosynthesis
